Organism: Trifolium pratense
Source: MapMan bin assignment (PLAZA 5.0)

Glutathione S-conjugate transporter (2):
TPR.G26233, TPR.G30399

MapMan bin: External stimuli response > toxic compounds > arsenic > vacuolar sequestration
Identifier: 26.7.2.4
Parent bin: External stimuli response > toxic compounds > arsenic
Child terms with annotated genes: External stimuli response > toxic compounds > arsenic > vacuolar sequestration > glutathione S-conjugate transporter (2)
